# Lysine biosynthesis - Rouxiella badensis subsp. acadiensis
KEGG pathway rbad00300
Organism: Rouxiella badensis subsp. acadiensis (Prokaryotes > Bacteria > Enterobacteria > Rouxiella)
The steps and any description are KEGG's general ones. This genome's genes are matched to them by orthology.
Class: Metabolism > Amino acid metabolism

## Lysine biosynthesis, succinyl-DAP pathway, aspartate => lysine (module M00016, complete in this genome)
1) L-Aspartate => 4-Phospho-L-aspartate. ATP + L-Aspartate <=> ADP + 4-Phospho-L-aspartate (R00480, EC 2.7.2.4). Catalysed by aspartate kinase: lysC (H2866_09625); bifunctional aspartokinase / homoserine dehydrogenase 1: thrA (H2866_10850); bifunctional aspartokinase / homoserine dehydrogenase 2: H2866_08670.
2) 4-Phospho-L-aspartate => L-Aspartate 4-semialdehyde. L-Aspartate 4-semialdehyde + Orthophosphate + NADP+ <=> 4-Phospho-L-aspartate + NADPH + H+ (R02291, EC 1.2.1.11). Catalysed by aspartate-semialdehyde dehydrogenase: asd (H2866_07010).
3) L-Aspartate 4-semialdehyde => (2S,4S)-4-Hydroxy-2,3,4,5-tetrahydrodipicolinate. L-Aspartate 4-semialdehyde + Pyruvate <=> (2S,4S)-4-Hydroxy-2,3,4,5-tetrahydrodipicolinate + H2O (R10147, EC 4.3.3.7). Catalysed by 4-hydroxy-tetrahydrodipicolinate synthase: dapA (H2866_02355), H2866_06960, dapA (H2866_16190).
4) (2S,4S)-4-Hydroxy-2,3,4,5-tetrahydrodipicolinate => 2,3,4,5-Tetrahydrodipicolinate. 2,3,4,5-Tetrahydrodipicolinate + NAD+ + H2O <=> (2S,4S)-4-Hydroxy-2,3,4,5-tetrahydrodipicolinate + NADH + H+ (R04198, EC 1.17.1.8). Catalysed by 4-hydroxy-tetrahydrodipicolinate reductase: dapB (H2866_10950). Alternatively: 2,3,4,5-Tetrahydrodipicolinate + NADP+ + H2O <=> (2S,4S)-4-Hydroxy-2,3,4,5-tetrahydrodipicolinate + NADPH + H+ (R04199, EC 1.17.1.8). Catalysed by 4-hydroxy-tetrahydrodipicolinate reductase: dapB.
5) 2,3,4,5-Tetrahydrodipicolinate => N-Succinyl-2-L-amino-6-oxoheptanedioate. Succinyl-CoA + 2,3,4,5-Tetrahydrodipicolinate + H2O <=> CoA + N-Succinyl-2-L-amino-6-oxoheptanedioate (R04365, EC 2.3.1.117). Catalysed by 2,3,4,5-tetrahydropyridine-2,6-dicarboxylate N-succinyltransferase: dapD (H2866_03915).
6) N-Succinyl-2-L-amino-6-oxoheptanedioate <=> N-Succinyl-LL-2,6-diaminoheptanedioate. N-Succinyl-LL-2,6-diaminoheptanedioate + 2-Oxoglutarate <=> N-Succinyl-2-L-amino-6-oxoheptanedioate + L-Glutamate (R04475, EC 2.6.1.17). Catalysed by acetylornithine/N-succinyldiaminopimelate aminotransferase: H2866_06735.
7) N-Succinyl-LL-2,6-diaminoheptanedioate => LL-2,6-Diaminoheptanedioate. N-Succinyl-LL-2,6-diaminoheptanedioate + H2O <=> Succinate + LL-2,6-Diaminoheptanedioate (R02734, EC 3.5.1.18). Catalysed by succinyl-diaminopimelate desuccinylase: dapE (H2866_02305), H2866_20135, H2866_22125, H2866_22260.
8) LL-2,6-Diaminoheptanedioate <=> meso-2,6-Diaminoheptanedioate (R02735, EC 5.1.1.7). Catalysed by diaminopimelate epimerase: dapF (H2866_09010), dapF (H2866_22435).
9) meso-2,6-Diaminoheptanedioate => L-Lysine. meso-2,6-Diaminoheptanedioate <=> L-Lysine + CO2 (R00451, EC 4.1.1.20). Catalysed by diaminopimelate decarboxylase: lysA (H2866_04155).

## Further reactions
- meso-2,6-Diaminoheptanedioate => UDP-N-acetylmuramoyl-L-alanyl-gamma-D-glutamyl-meso-2,6-diaminopimelate. ATP + UDP-N-acetylmuramoyl-L-alanyl-D-glutamate + meso-2,6-Diaminoheptanedioate <=> ADP + Orthophosphate + UDP-N-acetylmuramoyl-L-alanyl-gamma-D-glutamyl-meso-2,6-diaminopimelate (R02788, EC 6.3.2.13). Catalysed by UDP-N-acetylmuramoyl-L-alanyl-D-glutamate--2,6-diaminopimelate ligase: murE (H2866_11135).
- UDP-N-acetylmuramoyl-L-alanyl-gamma-D-glutamyl-meso-2,6-diaminopimelate => UDP-N-acetylmuramoyl-L-alanyl-D-glutamyl-6-carboxy-L-lysyl-D-alanyl-D-alanine. ATP + UDP-N-acetylmuramoyl-L-alanyl-gamma-D-glutamyl-meso-2,6-diaminopimelate + D-Alanyl-D-alanine <=> ADP + Orthophosphate + UDP-N-acetylmuramoyl-L-alanyl-D-glutamyl-6-carboxy-L-lysyl-D-alanyl-D-alanine (R04617, EC 6.3.2.10). Catalysed by UDP-N-acetylmuramoyl-tripeptide--D-alanyl-D-alanine ligase: murF (H2866_11140).
- L-Homoserine <=> L-Aspartate 4-semialdehyde. L-Homoserine + NAD+ <=> L-Aspartate 4-semialdehyde + NADH + H+ (R01773, EC 1.1.1.3). Catalysed by bifunctional aspartokinase / homoserine dehydrogenase 1: thrA; bifunctional aspartokinase / homoserine dehydrogenase 2: H2866_08670.
- L-Homoserine <=> L-Aspartate 4-semialdehyde. L-Homoserine + NADP+ <=> L-Aspartate 4-semialdehyde + NADPH + H+ (R01775, EC 1.1.1.3). Catalysed by bifunctional aspartokinase / homoserine dehydrogenase 1: thrA; bifunctional aspartokinase / homoserine dehydrogenase 2: H2866_08670.

## Modules complete in this genome
- Lysine biosynthesis, succinyl-DAP pathway, aspartate => lysine (M00016)
